Photobacterium_phosphoreum_MAG_02_testmultiplegenomes (TheMEMOLab/SalmonMicrobialGenomeAtlas_SMGA): Reactions with no subsystem (part 1 of 3)
Organism: Photobacterium phosphoreum
325 reactions and 265 genes.

reaction | equation | compartment | EC | gene rule | PMID
R_rxn00014: ferrocytochrome c hydrogen peroxide oxidoreductase | 2 H+ + Hydrogen peroxide + 2 Ferrocytochrome c-553 <=> 2 H2O + 2 Ferricytochrome c-553 | cytosol | 1.11.1.5 | Photobacterium_phosphoreum_MAG_02__testmultiplegenomes.RAST.CDS.4710 | -
R_rxn00058: Ferrocytochrome c oxygen oxidoreductase | 4 H+ + O2 + 4 Ferrocytochrome c-553 => 2 H2O + 4 Ferricytochrome c-553 | cytosol | 1.7.2.1, 1.9.3.1 | Photobacterium_phosphoreum_MAG_02__testmultiplegenomes.RAST.CDS.706 or Photobacterium_phosphoreum_MAG_02__testmultiplegenomes.RAST.CDS.709 or Photobacterium_phosphoreum_MAG_02__testmultiplegenomes.RAST.CDS.707 | -
R_rxn00104: polyphosphate kinase | ATP + H+ + Diphosphate <=> ADP + Inorganic triphosphate | cytosol | 2.7.4.1 | Photobacterium_phosphoreum_MAG_02__testmultiplegenomes.RAST.CDS.623 | -
R_rxn00106: Triphosphate phosphohydrolase | H2O + Inorganic triphosphate => 2 H+ + Phosphate + Diphosphate | cytosol | 3.6.1.1, 3.6.1.25 | Photobacterium_phosphoreum_MAG_02__testmultiplegenomes.RAST.CDS.3234 | -
R_rxn10052: adenylate kinase Inorganic triphosphate | AMP + Inorganic triphosphate <=> ADP + Diphosphate | cytosol | - | Photobacterium_phosphoreum_MAG_02__testmultiplegenomes.RAST.CDS.1599 | -
R_rxn42230 | 2 ATP + Reduced-Flavoproteins + 2 Cbi(II) <=> 3 H+ + 2 Inorganic triphosphate + 2 Adenosyl cobinamide + Oxidized-Flavoproteins | cytosol | 2.5.1.17 | Photobacterium_phosphoreum_MAG_02__testmultiplegenomes.RAST.CDS.2521 or Photobacterium_phosphoreum_MAG_02__testmultiplegenomes.RAST.CDS.3711 | -
R_rxn00558: D glucose 6 phosphate aldose ketose isomerase | D-Glucose 6-phosphate <=> D-Fructose 6-phosphate | cytosol | 5.3.1.9 | Photobacterium_phosphoreum_MAG_02__testmultiplegenomes.RAST.CDS.1103 | -
R_rxn00559: D mannose 6 phosphate aldose ketose isomerase | D-Mannose 6-phosphate <=> D-Fructose 6-phosphate | cytosol | 5.3.1.8 | Photobacterium_phosphoreum_MAG_02__testmultiplegenomes.RAST.CDS.427 or Photobacterium_phosphoreum_MAG_02__testmultiplegenomes.RAST.CDS.355 | -
R_rxn00816: Lactose galactohydrolase | H2O + Lactose <=> D-Glucose + D-Galactose | cytosol | 3.2.1.108, 3.2.1.23 | Photobacterium_phosphoreum_MAG_02__testmultiplegenomes.RAST.CDS.1732 | -
R_rxn00950: Cystathionine L homocysteine lyase deaminating | H2O + L-Cystathionine => Ammonium + Pyruvate + L-Homocysteine | cytosol | 4.4.1.8 | Photobacterium_phosphoreum_MAG_02__testmultiplegenomes.RAST.CDS.2710 | -
R_rxn00411: CTP pyruvate 2 O phosphotransferase | Pyruvate + CTP => H+ + Phosphoenolpyruvate + CDP | cytosol | 2.7.1.40 | Photobacterium_phosphoreum_MAG_02__testmultiplegenomes.RAST.CDS.3250 or Photobacterium_phosphoreum_MAG_02__testmultiplegenomes.RAST.CDS.3470 | -
R_rxn09233: ribonucleoside diphosphate reductase CDP glutaredoxin | CDP + grxr <=> H2O + DCDP + grxo | cytosol | - | Photobacterium_phosphoreum_MAG_02__testmultiplegenomes.RAST.CDS.3081 | -
R_rxn09069: phosphoadenylyl sulfate reductase glutaredoxin | 3'-Phosphoadenylyl sulfate + grxr <=> H+ + Adenosine 3',5'-bisphosphate + Sulfite + grxo | cytosol | 1.8.4.8 | Photobacterium_phosphoreum_MAG_02__testmultiplegenomes.RAST.CDS.3081 | -
R_rxn09231: ribonucleoside diphosphate reductase ADP glutaredoxin | ADP + grxr <=> H2O + DADP + grxo | cytosol | - | Photobacterium_phosphoreum_MAG_02__testmultiplegenomes.RAST.CDS.3081 | -
R_rxn09562: Guanylate kinase | H+ + GMP + DATP <=> GDP + DADP | cytosol | - | Photobacterium_phosphoreum_MAG_02__testmultiplegenomes.RAST.CDS.733 | -
R_rxn09234: ribonucleoside diphosphate reductase UDP glutaredoxin | UDP + grxr <=> H2O + DUDP + grxo | cytosol | - | Photobacterium_phosphoreum_MAG_02__testmultiplegenomes.RAST.CDS.3081 | -
R_rxn00137: Adenosine 3 5 bisphosphate 3 phosphohydrolase | H2O + Adenosine 3',5'-bisphosphate => Phosphate + AMP | cytosol | 3.1.3.7 | Photobacterium_phosphoreum_MAG_02__testmultiplegenomes.RAST.CDS.1068 or Photobacterium_phosphoreum_MAG_02__testmultiplegenomes.RAST.CDS.2825 | -
R_rxn00460: UTP pyruvate 2 O phosphotransferase | Pyruvate + UTP => H+ + UDP + Phosphoenolpyruvate | cytosol | 2.7.1.40 | Photobacterium_phosphoreum_MAG_02__testmultiplegenomes.RAST.CDS.3470 or Photobacterium_phosphoreum_MAG_02__testmultiplegenomes.RAST.CDS.3250 | -
R_rxn01103: 3 Phospho D glyceroyl phosphate phosphohydrolase | H2O + 3-Phospho-D-glyceroyl phosphate => H+ + Phosphate + 3-Phospho-D-glycerate | cytosol | 3.6.1.7 | Photobacterium_phosphoreum_MAG_02__testmultiplegenomes.RAST.CDS.4771 or Photobacterium_phosphoreum_MAG_02__testmultiplegenomes.RAST.CDS.2698 | -
R_rxn01133: Acetyl CoA maltose O acetyltransferase | Maltose + Acetyl-CoA => CoA + Acetyl-maltose | cytosol | 2.3.1.79 | Photobacterium_phosphoreum_MAG_02__testmultiplegenomes.RAST.CDS.4483 | -
R_rxn01241: Dihydrolipoamide NAD plus oxidoreductase | NAD+ + Dihydrolipoamide <=> H+ + NADH + Lipoamide | cytosol | 1.8.1.4 | Photobacterium_phosphoreum_MAG_02__testmultiplegenomes.RAST.CDS.2930 | -
R_rxn01480: 3 Hydroxy 2 methylpropanoate NAD plus oxidoreductase | NAD+ + 3-Hydroxy-2-methylpropanoate <=> H+ + NADH + 2-Methyl-3-oxopropanoate | cytosol | 1.1.1.31 | Photobacterium_phosphoreum_MAG_02__testmultiplegenomes.RAST.CDS.2654 or Photobacterium_phosphoreum_MAG_02__testmultiplegenomes.RAST.CDS.2498 | -
R_rxn02898: O Succinylbenzoyl CoA 1 4 dihydroxy 2 naphthoate lyase | O-Succinylbenzoyl-CoA => CoA + 1,4-Dihydroxy-2-naphthoate | cytosol | 4.1.3.36 | Photobacterium_phosphoreum_MAG_02__testmultiplegenomes.RAST.CDS.2610 | -
R_rxn03194: S 2 Aceto 2 hydroxybutanoate pyruvate lyase carboxylating | Hydroxy ethyl Thiamin diphosphate + 2-Oxobutanoate <=> Thiamine diphosphate + (S)-2-Aceto-2-hydroxybutanoate | cytosol | 2.2.1.6 | (Photobacterium_phosphoreum_MAG_02__testmultiplegenomes.RAST.CDS.2549 or Photobacterium_phosphoreum_MAG_02__testmultiplegenomes.RAST.CDS.3252) and (Photobacterium_phosphoreum_MAG_02__testmultiplegenomes.RAST.CDS.2550 or Photobacterium_phosphoreum_MAG_02__testmultiplegenomes.RAST.CDS.3253) | -
bio1: GramNegativeBiomass auto biomass | 40.1102 ATP + 35.5403 H2O + 0.00280616 Thiamine diphosphate + 0.00280616 Riboflavin + 0.00280616 NAD+ + 0.00280616 Fe2+ + 0.00280616 Iron (Fe3+) + 0.00280616 NADP+ + 0.219088 L-Glutamate + 0.219088 L-Glutamine + 0.00280616 Reduced glutathione + 0.00280616 CoA + 0.0908319 UTP + 0.00280616 FMN + 0.00280616 FAD + 0.00280616 Pyridoxal 5'-phosphate + 0.127801 L-Methionine + 0.00280616 S-Adenosyl-L-methionine + 0.179456 L-Serine + 0.427934 L-Alanine + 0.00280616 Protoheme + 0.135407 GTP + 0.200831 L-Aspartate + 0.50987 Glycine + 0.00280616 UDP-N-acetyl-D-glucosamine + 0.285438 L-Lysine + 0.200831 L-Asparagine + 0.0841036 CTP + 0.00280616 Sulfate + 0.246697 L-Arginine + 0.0472019 L-Tryptophan + 0.154519 L-Phenylalanine + 0.120677 L-Tyrosine + 0.211073 L-Threonine + 0.0761465 L-Cysteine + 0.00280616 5,6,7,8-Tetrahydrofolate + 0.00280616 10-Formyltetrahydrofolate + 0.00280616 5-Methyltetrahydrofolate + 0.00280616 Biotin + 0.375389 L-Leucine + 0.0194192 DATP + 0.00280616 Putrescine + 0.0792636 L-Histidine + 0.352233 L-Valine + 0.184355 L-Proline + 0.00280616 Adenosylcobalamin + 0.0126257 DGTP + 0.00280616 Spermidine + 0.0194192 DTTP + 0.241799 L-Isoleucine + 0.0126257 DCTP + 0.00280616 Siroheme + 0.0250106 Undecaprenyl diphosphate + 0.00280616 Manganese + 0.00280616 Zinc + 0.00280616 Potassium + 0.00280616 ACP + 0.00280616 Calcium + 0.00280616 Copper + 0.00280616 Magnesium + 0.0311453 Phosphatidylethanolamine (dioctadecanoyl, n-C18:0) + 0.0311453 Phosphatidylglycerol (dioctadecanoyl, n-C18:0) + 0.00280616 Chloride + 0.00280616 Co2+ + 0.00280616 Ubiquinone-8 + 0.00280616 Menaquinone 8 + 0.00280616 2-Demethylmenaquinone 8 + 0.0250106 Core oligosaccharide lipid A + 0.0250106 PGP + 0.0311453 Cardiolipin (tetraoctadecanoyl, n-C18:0) + proteinsynth + dnarep + rnatrans => 40 H+ + 40 ADP + 39.9972 Phosphate + Biomass: total + 0.484608 Diphosphate + 0.00280616 5,6-Dimethylbenzimidazole + 0.00280616 Cobinamide + 0.00280616 Apoprotein + 0.0250106 PGPm1 | cytosol | - | - | -
R_rxn10199: Peptidoglycan subunit synthesis | Undecaprenyl-diphospho-N-acetylmuramoyl-(N-acetylglucosamine)-L-ala-D-glu-meso-2,6-diaminopimeloyl-D-ala-D-ala + PGPm1 <=> Undecaprenyl diphosphate + PGP | cytosol | - | Photobacterium_phosphoreum_MAG_02__testmultiplegenomes.RAST.CDS.3205 or Photobacterium_phosphoreum_MAG_02__testmultiplegenomes.RAST.CDS.2906 or Photobacterium_phosphoreum_MAG_02__testmultiplegenomes.RAST.CDS.807 | -
R_rxn03264: ATP L selenomethione S adenosyltransferase | ATP + H2O + Selenomethionine => H+ + Phosphate + Diphosphate + Se-Adenosylselenomethionine | cytosol | 2.5.1.6 | Photobacterium_phosphoreum_MAG_02__testmultiplegenomes.RAST.CDS.2160 | -
R_rxn03406: Undecaprenyl diphospho N acetylmuramoyl N acetylglucosamine | ATP + Ammonium + Undecaprenyl-diphospho-N-acetylmuramoyl-(N-acetylglucosamine)-L-alanyl-D-glutamyl-L-lysyl-D-alanyl-D-alanine => H+ + ADP + Phosphate + Undecaprenyl-diphospho-N-acetylmuramoyl-(N-acetylglucosamine)-L-alanyl-D-glutaminyl-L-lysyl-D-alanyl-D-alanine | cytosol | 6.3.1.2 | Photobacterium_phosphoreum_MAG_02__testmultiplegenomes.RAST.CDS.2848 | -
R_rxn03409: Undecaprenyl diphospho N acetylmuramoyl N acetylglucosamine | ATP + Ammonium + Undecaprenyl-diphospho-N-acetylmuramoyl-(N-acetylglucosamine)-L-ala-D-glu-meso-2,6-diaminopimeloyl-D-ala-D-ala => H+ + ADP + Phosphate + Undecaprenyl-diphospho-N-acetylmuramoyl-(N-acetylglucosamine)-L-alanyl-D-glutaminyl-meso-2,6-diaminopimeloyl-D-alanyl-D-alanine | cytosol | 6.3.1.2 | Photobacterium_phosphoreum_MAG_02__testmultiplegenomes.RAST.CDS.2848 | -
R_rxn03892: R05613 | Isopentenyl diphosphate + All trans Pentaprenyl diphosphate => H+ + Diphosphate + All trans Hexaprenyl diphosphate | cytosol | 2.5.1.-, 2.5.1.33 | Photobacterium_phosphoreum_MAG_02__testmultiplegenomes.RAST.CDS.3285 | -
R_rxn03891: R05612 | Isopentenyl diphosphate + All trans Hexaprenyl diphosphate => H+ + Diphosphate + All-trans-Heptaprenyl diphosphate | cytosol | 2.5.1.-, 2.5.1.30 | Photobacterium_phosphoreum_MAG_02__testmultiplegenomes.RAST.CDS.3285 | -
R_rxn03990: nitric oxide NADPH2 oxygen oxidoreductase | 2 O2 + NADH + 2 Nitric oxide => H+ + NAD+ + 2 Nitrate | cytosol | 1.14.12.17 | Photobacterium_phosphoreum_MAG_02__testmultiplegenomes.RAST.CDS.1115 | -
R_rxn03991: nitric oxide NADPH2 oxygen oxidoreductase | 2 O2 + NADPH + 2 Nitric oxide => H+ + NADP+ + 2 Nitrate | cytosol | 1.14.12.17 | Photobacterium_phosphoreum_MAG_02__testmultiplegenomes.RAST.CDS.1115 | -
R_rxn04132: R06063 | H2O + 5-Hydroxyisourate => H+ + CO2 + alltn_R | cytosol | - | unknown gene | -
R_rxn04133: R06064 | H2O + 5-Hydroxyisourate => H+ + CO2 + Allantoin | cytosol | - | unknown gene | -
R_rxn05247: FACOAL140ISO | ATP + CoA + Fatty acid (Iso-C14:0) => Diphosphate + AMP + itdcoa | cytosol | 6.2.1.3 | Photobacterium_phosphoreum_MAG_02__testmultiplegenomes.RAST.CDS.3255 or Photobacterium_phosphoreum_MAG_02__testmultiplegenomes.RAST.CDS.1550 or Photobacterium_phosphoreum_MAG_02__testmultiplegenomes.RAST.CDS.3189 | -
R_rxn10207: isotetradecanoyl glycerol 3 phosphate O acyltransferase | Glycerol 3-phosphate + itdcoa => CoA + 1itdecg3p | cytosol | 2.3.1.15 | Photobacterium_phosphoreum_MAG_02__testmultiplegenomes.RAST.CDS.704 | -
R_rxn05248: FACOAL150anteiso | ATP + CoA + Fatty acid (Anteiso-C15:0) => Diphosphate + AMP + aipdcoa | cytosol | 6.2.1.3 | Photobacterium_phosphoreum_MAG_02__testmultiplegenomes.RAST.CDS.1550 or Photobacterium_phosphoreum_MAG_02__testmultiplegenomes.RAST.CDS.3255 or Photobacterium_phosphoreum_MAG_02__testmultiplegenomes.RAST.CDS.3189 | -
R_rxn10209: anteisopentadecanoyl glycerol 3 phosphate O acyltransferase | Glycerol 3-phosphate + aipdcoa => CoA + 1aipdecg3p | cytosol | 2.3.1.15 | Photobacterium_phosphoreum_MAG_02__testmultiplegenomes.RAST.CDS.704 | -
R_rxn05249: FACOAL150ISO | ATP + CoA + Fatty acid (Iso-C15:0) => Diphosphate + AMP + ipdcoa | cytosol | 6.2.1.3 | Photobacterium_phosphoreum_MAG_02__testmultiplegenomes.RAST.CDS.3189 or Photobacterium_phosphoreum_MAG_02__testmultiplegenomes.RAST.CDS.3255 or Photobacterium_phosphoreum_MAG_02__testmultiplegenomes.RAST.CDS.1550 | -
R_rxn10208: isopentadecanoyl glycerol 3 phosphate O acyltransferase | Glycerol 3-phosphate + ipdcoa => CoA + 1ipdecg3p | cytosol | 2.3.1.15 | Photobacterium_phosphoreum_MAG_02__testmultiplegenomes.RAST.CDS.704 | -
R_rxn05250: FACOAL160ISO | ATP + CoA + Fatty acid (iso-C16:0) => Diphosphate + AMP + ihdcoa | cytosol | 6.2.1.3 | Photobacterium_phosphoreum_MAG_02__testmultiplegenomes.RAST.CDS.3189 or Photobacterium_phosphoreum_MAG_02__testmultiplegenomes.RAST.CDS.3255 or Photobacterium_phosphoreum_MAG_02__testmultiplegenomes.RAST.CDS.1550 | -
R_rxn10210: isohexadecanoyl glycerol 3 phosphate O acyltransferase | Glycerol 3-phosphate + ihdcoa => CoA + 1ihdecg3p | cytosol | 2.3.1.15 | Photobacterium_phosphoreum_MAG_02__testmultiplegenomes.RAST.CDS.704 | -
R_rxn05251: FACOAL170anteiso | ATP + CoA + Fatty acid (Anteiso-C17:0) => Diphosphate + AMP + aihpdcoa | cytosol | 6.2.1.3 | Photobacterium_phosphoreum_MAG_02__testmultiplegenomes.RAST.CDS.3189 or Photobacterium_phosphoreum_MAG_02__testmultiplegenomes.RAST.CDS.3255 or Photobacterium_phosphoreum_MAG_02__testmultiplegenomes.RAST.CDS.1550 | -
R_rxn10206: anteisoheptadecanoyl glycerol 3 phosphate O acyltransferase | Glycerol 3-phosphate + aihpdcoa => CoA + 1aihpdecg3p | cytosol | 2.3.1.15 | Photobacterium_phosphoreum_MAG_02__testmultiplegenomes.RAST.CDS.704 | -
R_rxn05252: FACOAL170ISO | ATP + CoA + Fatty acid (Iso-C17:0) => Diphosphate + AMP + ihpdcoa | cytosol | 6.2.1.3 | Photobacterium_phosphoreum_MAG_02__testmultiplegenomes.RAST.CDS.3255 or Photobacterium_phosphoreum_MAG_02__testmultiplegenomes.RAST.CDS.1550 or Photobacterium_phosphoreum_MAG_02__testmultiplegenomes.RAST.CDS.3189 | -
R_rxn10205: isoheptadecanoyl glycerol 3 phosphate O acyltransferase | Glycerol 3-phosphate + ihpdcoa => CoA + 1ihpdecg3p | cytosol | 2.3.1.15 | Photobacterium_phosphoreum_MAG_02__testmultiplegenomes.RAST.CDS.704 | -
R_rxn05293: 2C methyl D erythritol 2 4 cyclodiphosphate dehydratase | H+ + NADH + 2-C-methyl-D-erythritol 2,4-cyclodiphosphate => H2O + NAD+ + 1-hydroxy-2-methyl-2-(E)-butenyl 4-diphosphate | cytosol | - | unknown gene | -
R_rxn05361: 4 methyl 3 hydroxy hexanoyl ACP hydro lyase | 4-methyl-3-hydroxy-hexanoyl-ACP <=> H2O + 4mthex2eACP | cytosol | 4.2.1.0 | Photobacterium_phosphoreum_MAG_02__testmultiplegenomes.RAST.CDS.1512 or Photobacterium_phosphoreum_MAG_02__testmultiplegenomes.RAST.CDS.253 | -
R_rxn05365: 6 methyl 3 hydroxy octanoyl ACP hydro lyase | 6m3hocACP <=> H2O + 6mtoct2eACP | cytosol | 4.2.1.0 | Photobacterium_phosphoreum_MAG_02__testmultiplegenomes.RAST.CDS.253 | -
R_rxn05369: 8 methyl 3 hydroxy decanoyl ACP hydro lyase | 8m3hdcaACP <=> H2O + 8mtdec2eACP | cytosol | 4.2.1.0 | Photobacterium_phosphoreum_MAG_02__testmultiplegenomes.RAST.CDS.253 | -
R_rxn05373: 10 methyl 3 hydroxy dodecanoyl ACP hydro lyase | 10m3hddcaACP <=> H2O + 10mtddec2eACP | cytosol | 4.2.1.0 | Photobacterium_phosphoreum_MAG_02__testmultiplegenomes.RAST.CDS.1512 or Photobacterium_phosphoreum_MAG_02__testmultiplegenomes.RAST.CDS.253 | -
R_rxn05377: 12 methyl 3 hydroxy tetra decanoyl ACP hydro lyase | 12m3hmyrsACP <=> H2O + 12mtmrs2eACP | cytosol | 4.2.1.0 | Photobacterium_phosphoreum_MAG_02__testmultiplegenomes.RAST.CDS.253 | -
R_rxn05381: 14 methyl 3 hydroxy hexa decanoyl ACP hydro lyase | 14m3hpalmACP <=> H2O + 14mtpalm2eACP | cytosol | 4.2.1.0 | Photobacterium_phosphoreum_MAG_02__testmultiplegenomes.RAST.CDS.1512 or Photobacterium_phosphoreum_MAG_02__testmultiplegenomes.RAST.CDS.253 | -
R_rxn05386: 5 methyl 3 hydroxy hexanoyl ACP hydro lyase | 5m3hhexACP <=> H2O + 5mthex2eACP | cytosol | 4.2.1.0 | Photobacterium_phosphoreum_MAG_02__testmultiplegenomes.RAST.CDS.1512 or Photobacterium_phosphoreum_MAG_02__testmultiplegenomes.RAST.CDS.253 | -
R_rxn05390: 7 methyl 3 hydroxy octanoyl ACP hydro lyase | 7m3hocACP <=> H2O + 7mtoct2eACP | cytosol | 4.2.1.0 | Photobacterium_phosphoreum_MAG_02__testmultiplegenomes.RAST.CDS.1512 or Photobacterium_phosphoreum_MAG_02__testmultiplegenomes.RAST.CDS.253 | -
R_rxn05394: 9 methyl 3 hydroxy decanoyl ACP hydro lyase | 9m3hdcaACP <=> H2O + 9mtdec2eACP | cytosol | 4.2.1.0 | Photobacterium_phosphoreum_MAG_02__testmultiplegenomes.RAST.CDS.253 | -
R_rxn05398: 11 methyl 3 hydroxy dodecanoyl ACP hydro lyase | 11m3hddcaACP <=> H2O + 11mtddec2eACP | cytosol | 4.2.1.0 | Photobacterium_phosphoreum_MAG_02__testmultiplegenomes.RAST.CDS.253 or Photobacterium_phosphoreum_MAG_02__testmultiplegenomes.RAST.CDS.1512 | -
R_rxn05402: 13 methyl 3 hydroxy tetra decanoyl ACP hydro lyase | 13m3hmyrsACP <=> H2O + 13mtmrs2eACP | cytosol | 4.2.1.0 | Photobacterium_phosphoreum_MAG_02__testmultiplegenomes.RAST.CDS.253 | -
R_rxn05406: 15 methyl 3 hydroxy hexa decanoyl ACP hydro lyase | 15m3hpalmACP <=> H2O + 15mtpalm2eACP | cytosol | 4.2.1.0 | Photobacterium_phosphoreum_MAG_02__testmultiplegenomes.RAST.CDS.253 or Photobacterium_phosphoreum_MAG_02__testmultiplegenomes.RAST.CDS.1512 | -
R_rxn05457: Acyl carrier protein acetyltransferase | CoA + Myristoyl-ACP (n-C14:0ACP) <=> Tetradecanoyl-CoA (n-C14:0CoA) + ACP | cytosol | - | Photobacterium_phosphoreum_MAG_02__testmultiplegenomes.RAST.CDS.3720 | -
R_rxn05459: stearyl ACP acyl carrier protein transferase | H+ + CoA + Octadecanoyl-ACP (n-C18:0ACP) <=> ACP + Stearoyl-CoA (n-C18:0CoA) | cytosol | 2.3.1.3 | Photobacterium_phosphoreum_MAG_02__testmultiplegenomes.RAST.CDS.3720 | -
R_rxn08015: acyl acyl carrier protein synthetase n C14 1 | ATP + ACP + Tetradecenoate (n-C14:1) => 2 H+ + Diphosphate + AMP + Cis-tetradec-7-enoyl-[acyl-carrier protein] (n-C14:1) | cytosol | 6.2.1.20 | Photobacterium_phosphoreum_MAG_02__testmultiplegenomes.RAST.CDS.4105 or Photobacterium_phosphoreum_MAG_02__testmultiplegenomes.RAST.CDS.3722 or Photobacterium_phosphoreum_MAG_02__testmultiplegenomes.RAST.CDS.4106 | -
R_rxn08548: glycerol 3 phosphate acyltransferase C14 1 | 2 H+ + Glycerol 3-phosphate + Cis-tetradec-7-enoyl-[acyl-carrier protein] (n-C14:1) => ACP + 1-tetradec-7-enoyl-sn-glycerol 3-phosphate | cytosol | 2.3.1.15 | Photobacterium_phosphoreum_MAG_02__testmultiplegenomes.RAST.CDS.704 or (Photobacterium_phosphoreum_MAG_02__testmultiplegenomes.RAST.CDS.4106 or Photobacterium_phosphoreum_MAG_02__testmultiplegenomes.RAST.CDS.3722 or Photobacterium_phosphoreum_MAG_02__testmultiplegenomes.RAST.CDS.4105) | -
R_rxn08798: Lysophospholipase L1 2 acylglycerophosphotidate n C14 1 periplasm | H2O + 1-tetradec-7-enoyl-sn-glycerol 3-phosphate => 2 H+ + Glycerol 3-phosphate + Tetradecenoate (n-C14:1) | cytosol | 3.1.1.5 | Photobacterium_phosphoreum_MAG_02__testmultiplegenomes.RAST.CDS.678 or Photobacterium_phosphoreum_MAG_02__testmultiplegenomes.RAST.CDS.4650 | -
R_rxn08546: glycerol 3 phosphate acyltransferase C12 0 | Glycerol 3-phosphate + Dodecanoyl-ACP (n-C12:0ACP) => ACP + 1-dodecanoyl-sn-glycerol 3-phosphate | cytosol | 2.3.1.15 | Photobacterium_phosphoreum_MAG_02__testmultiplegenomes.RAST.CDS.704 or (Photobacterium_phosphoreum_MAG_02__testmultiplegenomes.RAST.CDS.4106 or Photobacterium_phosphoreum_MAG_02__testmultiplegenomes.RAST.CDS.4105 or Photobacterium_phosphoreum_MAG_02__testmultiplegenomes.RAST.CDS.3722) | -
R_rxn08796: Lysophospholipase L1 2 acylglycerophosphotidate n C12 0 periplasm | H2O + 1-dodecanoyl-sn-glycerol 3-phosphate <=> H+ + Glycerol 3-phosphate + Dodecanoate (n-C12:0) | cytosol | 3.1.1.5 | Photobacterium_phosphoreum_MAG_02__testmultiplegenomes.RAST.CDS.4650 or Photobacterium_phosphoreum_MAG_02__testmultiplegenomes.RAST.CDS.678 | -
R_rxn08020: laurate acyl carrier protein ligase | ATP + ACP + Dodecanoate (n-C12:0) => H+ + Diphosphate + AMP + Dodecanoyl-ACP (n-C12:0ACP) | cytosol | 6.2.1.20 | (Photobacterium_phosphoreum_MAG_02__testmultiplegenomes.RAST.CDS.3722 or Photobacterium_phosphoreum_MAG_02__testmultiplegenomes.RAST.CDS.4105 or Photobacterium_phosphoreum_MAG_02__testmultiplegenomes.RAST.CDS.4106) or (Photobacterium_phosphoreum_MAG_02__testmultiplegenomes.RAST.CDS.3989 or Photobacterium_phosphoreum_MAG_02__testmultiplegenomes.RAST.CDS.1774) | -
R_rxn08803: Lysophospholipase L1 2 acylglycerophosphoethanolamine n C12 0 periplasm | H2O + 1-Acyl-sn-glycero-3-phosphoethanolamine (n-C12:0) <=> H+ + Sn-Glycero-3-phosphoethanolamine + Dodecanoate (n-C12:0) | cytosol | 3.1.1.5 | Photobacterium_phosphoreum_MAG_02__testmultiplegenomes.RAST.CDS.4650 or Photobacterium_phosphoreum_MAG_02__testmultiplegenomes.RAST.CDS.678 | -
R_rxn08810: Lysophospholipase L1 2 acylglycerophosphoglycerol n C12 0 periplasm | H2O + 1-Acyl-sn-glycero-3-phosphoglycerol (n-C12:0) <=> H+ + Dodecanoate (n-C12:0) + Glycerophosphoglycerol | cytosol | 3.1.1.5 | Photobacterium_phosphoreum_MAG_02__testmultiplegenomes.RAST.CDS.4650 or Photobacterium_phosphoreum_MAG_02__testmultiplegenomes.RAST.CDS.678 | -
R_rxn08817: Lysophospholipase L2 2 acylglycerophosphotidate n C12 0 | H2O + 2-dodecanoyl-sn-glycerol 3-phosphate <=> 2 H+ + Glycerol 3-phosphate + Dodecanoate (n-C12:0) | cytosol | 3.1.1.5 | Photobacterium_phosphoreum_MAG_02__testmultiplegenomes.RAST.CDS.4650 or Photobacterium_phosphoreum_MAG_02__testmultiplegenomes.RAST.CDS.678 | -
R_rxn08838: Lysophospholipase L2 2 acylglycerophosphoethanolamine n C12 0 | H2O + 2-Acyl-sn-glycero-3-phosphoethanolamine (n-C12:0) <=> H+ + Sn-Glycero-3-phosphoethanolamine + Dodecanoate (n-C12:0) | cytosol | 3.1.1.5 | Photobacterium_phosphoreum_MAG_02__testmultiplegenomes.RAST.CDS.678 or Photobacterium_phosphoreum_MAG_02__testmultiplegenomes.RAST.CDS.4650 | -
R_rxn08845: Lysophospholipase L2 2 acylglycerophosphoglycerol n C12 0 | H2O + 2-Acyl-sn-glycero-3-phosphoglycerol (n-C12:0) <=> H+ + Dodecanoate (n-C12:0) + Glycerophosphoglycerol | cytosol | 3.1.1.5 | Photobacterium_phosphoreum_MAG_02__testmultiplegenomes.RAST.CDS.678 or Photobacterium_phosphoreum_MAG_02__testmultiplegenomes.RAST.CDS.4650 | -
R_rxn08669: Glycerophosphodiester phosphodiesterase | H2O + Glycerophosphoglycerol => H+ + Glycerol 3-phosphate + Glycerol | cytosol | 3.1.4.46 | Photobacterium_phosphoreum_MAG_02__testmultiplegenomes.RAST.CDS.2487 or Photobacterium_phosphoreum_MAG_02__testmultiplegenomes.RAST.CDS.278 | -
R_rxn08547: glycerol 3 phosphate acyltransferase C14 0 | Glycerol 3-phosphate + Myristoyl-ACP (n-C14:0ACP) => ACP + 1-tetradecanoyl-sn-glycerol 3-phosphate | cytosol | 2.3.1.15 | Photobacterium_phosphoreum_MAG_02__testmultiplegenomes.RAST.CDS.704 | -
R_rxn08084: 1 tetradecanoyl sn glycerol 3 phosphate O acyltransferase n C14 0 | H+ + Myristoyl-ACP (n-C14:0ACP) + 1-tetradecanoyl-sn-glycerol 3-phosphate => ACP + 1,2-ditetradecanoyl-sn-glycerol 3-phosphate | cytosol | 2.3.1.51 | Photobacterium_phosphoreum_MAG_02__testmultiplegenomes.RAST.CDS.3223 | -
R_rxn08016: palmitate acyl carrier protein ligase | ATP + Hexadecanoate (n-C16:0) + ACP => 2 H+ + Diphosphate + AMP + Palmitoyl-ACP (n-C16:0ACP) | cytosol | 6.2.1.20 | Photobacterium_phosphoreum_MAG_02__testmultiplegenomes.RAST.CDS.3989 or Photobacterium_phosphoreum_MAG_02__testmultiplegenomes.RAST.CDS.1774 | -
R_rxn05460: 3 Oxooctodecanoyl ACP malonyl acyl carrier protein C acyltransferase decarboxylating | Palmitoyl-ACP (n-C16:0ACP) + Malonyl-[acyl-carrier protein] => CO2 + ACP + 3ooctdecACP | cytosol | 2.3.1.0 | Photobacterium_phosphoreum_MAG_02__testmultiplegenomes.RAST.CDS.4759 or (Photobacterium_phosphoreum_MAG_02__testmultiplegenomes.RAST.CDS.3723 or Photobacterium_phosphoreum_MAG_02__testmultiplegenomes.RAST.CDS.85) or Photobacterium_phosphoreum_MAG_02__testmultiplegenomes.RAST.CDS.4095 or Photobacterium_phosphoreum_MAG_02__testmultiplegenomes.RAST.CDS.4108 | -
R_rxn05461: 3 Hydroxyoctodecanoyl ACP NADP plus oxidoreductase | H+ + NADPH + 3ooctdecACP <=> NADP+ + 3hoctdecACP | cytosol | 1.1.1.0 | Photobacterium_phosphoreum_MAG_02__testmultiplegenomes.RAST.CDS.3721 | -
R_rxn05462: trans Octodec 2 enoyl ACP hydro lyase | 3hoctdecACP <=> H2O + Trans-octadec-2-enoyl-[acyl-carrier protein] | cytosol | 4.2.1.0 | Photobacterium_phosphoreum_MAG_02__testmultiplegenomes.RAST.CDS.1512 | -
R_rxn07979: 3 hydroxyacyl acyl carrier protein dehydratase n C18 0 | (R)-3-Hydroxyoctadecanoyl-[acyl-carrier protein] <=> H2O + Trans-octadec-2-enoyl-[acyl-carrier protein] | cytosol | 4.2.1.61 | Photobacterium_phosphoreum_MAG_02__testmultiplegenomes.RAST.CDS.1512 | -
R_rxn08017: acyl acyl carrier protein synthetase n C16 1 | ATP + ACP + Hexadecenoate (n-C16:1) => 2 H+ + Diphosphate + AMP + Cis-hexadec-9-enoyl-[acyl-carrier protein] (n-C16:1) | cytosol | 6.2.1.20 | (Photobacterium_phosphoreum_MAG_02__testmultiplegenomes.RAST.CDS.1774 or Photobacterium_phosphoreum_MAG_02__testmultiplegenomes.RAST.CDS.3989) or (Photobacterium_phosphoreum_MAG_02__testmultiplegenomes.RAST.CDS.4106 or Photobacterium_phosphoreum_MAG_02__testmultiplegenomes.RAST.CDS.4105 or Photobacterium_phosphoreum_MAG_02__testmultiplegenomes.RAST.CDS.3722) | -
R_rxn08550: glycerol 3 phosphate acyltransferase C16 1 | 2 H+ + Glycerol 3-phosphate + Cis-hexadec-9-enoyl-[acyl-carrier protein] (n-C16:1) => ACP + 1-hexadec-9-enoyl-sn-glycerol 3-phosphate | cytosol | 2.3.1.15 | Photobacterium_phosphoreum_MAG_02__testmultiplegenomes.RAST.CDS.704 | -
R_rxn08800: Lysophospholipase L1 2 acylglycerophosphotidate n C16 1 periplasm | H2O + 1-hexadec-9-enoyl-sn-glycerol 3-phosphate <=> 2 H+ + Glycerol 3-phosphate + Hexadecenoate (n-C16:1) | cytosol | 3.1.1.5 | Photobacterium_phosphoreum_MAG_02__testmultiplegenomes.RAST.CDS.678 or Photobacterium_phosphoreum_MAG_02__testmultiplegenomes.RAST.CDS.4650 | -
R_rxn08549: glycerol 3 phosphate acyltransferase C16 0 | 2 H+ + Glycerol 3-phosphate + Palmitoyl-ACP (n-C16:0ACP) => ACP + 1-hexadecanoyl-sn-glycerol 3-phosphate | cytosol | 2.3.1.15 | Photobacterium_phosphoreum_MAG_02__testmultiplegenomes.RAST.CDS.704 or (Photobacterium_phosphoreum_MAG_02__testmultiplegenomes.RAST.CDS.3722 or Photobacterium_phosphoreum_MAG_02__testmultiplegenomes.RAST.CDS.4105 or Photobacterium_phosphoreum_MAG_02__testmultiplegenomes.RAST.CDS.4106) | -
R_rxn08799: Lysophospholipase L1 2 acylglycerophosphotidate n C16 0 periplasm | H2O + 1-hexadecanoyl-sn-glycerol 3-phosphate <=> 2 H+ + Glycerol 3-phosphate + Hexadecanoate (n-C16:0) | cytosol | 3.1.1.5 | Photobacterium_phosphoreum_MAG_02__testmultiplegenomes.RAST.CDS.4650 or Photobacterium_phosphoreum_MAG_02__testmultiplegenomes.RAST.CDS.678 | -
R_rxn08551: glycerol 3 phosphate acyltransferase C18 0 | H+ + Glycerol 3-phosphate + Octadecanoyl-ACP (n-C18:0ACP) => ACP + 1-octadecanoyl-sn-glycerol 3-phosphate | cytosol | 2.3.1.15 | Photobacterium_phosphoreum_MAG_02__testmultiplegenomes.RAST.CDS.704 | -
R_rxn08801: Lysophospholipase L1 2 acylglycerophosphotidate n C18 0 periplasm | H2O + 1-octadecanoyl-sn-glycerol 3-phosphate <=> H+ + Glycerol 3-phosphate + Octadecanoate (n-C18:0) | cytosol | 3.1.1.5 | Photobacterium_phosphoreum_MAG_02__testmultiplegenomes.RAST.CDS.4650 or Photobacterium_phosphoreum_MAG_02__testmultiplegenomes.RAST.CDS.678 | -
R_rxn08552: glycerol 3 phosphate acyltransferase C18 1 | 2 H+ + Glycerol 3-phosphate + Cis-octadec-11-enoyl-[acyl-carrier protein] (n-C18:1) => ACP + 1-octadec-11-enoyl-sn-glycerol 3-phosphate | cytosol | 2.3.1.15 | Photobacterium_phosphoreum_MAG_02__testmultiplegenomes.RAST.CDS.704 | -
R_rxn08089: 1 octadec 7 enoyl sn glycerol 3 phosphate O acyltransferase n C18 1 | H+ + 1-octadec-11-enoyl-sn-glycerol 3-phosphate + Cis-octadec-11-enoyl-[acyl-carrier protein] (n-C18:1) => ACP + 1,2-dioctadec-11-enoyl-sn-glycerol 3-phosphate | cytosol | 2.3.1.51 | Photobacterium_phosphoreum_MAG_02__testmultiplegenomes.RAST.CDS.3223 | -
R_rxn08022: RXN 5741c | ATP + ACP + Octanoate (n-C8:0) => H+ + Diphosphate + AMP + Octanoyl-ACP (n-C8:0ACP) | cytosol | 6.2.1.20, 6.2.1.47 | Photobacterium_phosphoreum_MAG_02__testmultiplegenomes.RAST.CDS.3989 or Photobacterium_phosphoreum_MAG_02__testmultiplegenomes.RAST.CDS.1774 | -
R_rxn08300: diacylglycerol kinase n C18 1 | ATP + 1,2-Diacyl-sn-glycerol (dioctadec-11-enoyl, n-C18:1) <=> ADP + 1,2-dioctadec-11-enoyl-sn-glycerol 3-phosphate | cytosol | 2.7.1.107 | Photobacterium_phosphoreum_MAG_02__testmultiplegenomes.RAST.CDS.907 | -
R_rxn08312: CDP diacylglycerol synthetase n C18 1 | CTP + 1,2-dioctadec-11-enoyl-sn-glycerol 3-phosphate => H+ + Diphosphate + CDP-1,2-dioctadec-11-enoylglycerol | cytosol | 2.7.7.41 | Photobacterium_phosphoreum_MAG_02__testmultiplegenomes.RAST.CDS.1506 | -
R_rxn09114: Phosphatidylglycerol synthase n C18 1 | Glycerol 3-phosphate + CDP-1,2-dioctadec-11-enoylglycerol <=> CMP + Phosphatidylglycerophosphate (dioctadec-11-enoyl, n-C18:1) | cytosol | 2.7.8.5 | Photobacterium_phosphoreum_MAG_02__testmultiplegenomes.RAST.CDS.1449 | -
R_rxn09107: phosphatidylglycerol phosphate phosphatase periplasm n C18 1 | H2O + Phosphatidylglycerophosphate (dioctadec-11-enoyl, n-C18:1) => H+ + Phosphate + Phosphatidylglycerol (dioctadec-11-enoyl, n-C18:1) | cytosol | 3.1.3.27 | Photobacterium_phosphoreum_MAG_02__testmultiplegenomes.RAST.CDS.2077 or Photobacterium_phosphoreum_MAG_02__testmultiplegenomes.RAST.CDS.3622 | -
R_rxn09211: Phosphatidylserine syntase n C18 1 | L-Serine + CDP-1,2-dioctadec-11-enoylglycerol => 2 H+ + CMP + Phosphatidylserine (dioctadec-11-enoyl, n-C18:1) | cytosol | 2.7.8.8 | Photobacterium_phosphoreum_MAG_02__testmultiplegenomes.RAST.CDS.1424 | -
R_rxn09203: Phosphatidylserine decarboxylase n C18 1 | 2 H+ + Phosphatidylserine (dioctadec-11-enoyl, n-C18:1) => CO2 + Phosphatidylethanolamine (dioctadec-11-enoyl, n-C18:1) | cytosol | 4.1.1.65 | Photobacterium_phosphoreum_MAG_02__testmultiplegenomes.RAST.CDS.1268 or Photobacterium_phosphoreum_MAG_02__testmultiplegenomes.RAST.CDS.2154 or Photobacterium_phosphoreum_MAG_02__testmultiplegenomes.RAST.CDS.4067 | -
R_rxn08802: Lysophospholipase L1 2 acylglycerophosphotidate n C18 1 periplasm | H2O + 1-octadec-11-enoyl-sn-glycerol 3-phosphate <=> 2 H+ + Glycerol 3-phosphate + Octadecenoate (n-C18:1) | cytosol | 3.1.1.5 | Photobacterium_phosphoreum_MAG_02__testmultiplegenomes.RAST.CDS.678 or Photobacterium_phosphoreum_MAG_02__testmultiplegenomes.RAST.CDS.4650 | -
R_rxn08557: glycerol 3 phosphate dehydrogenase menaquinone 8 | Glycerol 3-phosphate + Menaquinone 8 => Dihydroxyacetone phosphate + Menaquinol 8 | cytosol | 1.1.99.5 | Photobacterium_phosphoreum_MAG_02__testmultiplegenomes.RAST.CDS.700 or (Photobacterium_phosphoreum_MAG_02__testmultiplegenomes.RAST.CDS.4032 and Photobacterium_phosphoreum_MAG_02__testmultiplegenomes.RAST.CDS.4031) | -
R_rxn00743: Glycerone phosphate phosphohydrolase | H2O + Dihydroxyacetone phosphate => Phosphate + Dihydroxyacetone | cytosol | 3.1.3.1, 3.1.3.2 | Photobacterium_phosphoreum_MAG_02__testmultiplegenomes.RAST.CDS.221 or Photobacterium_phosphoreum_MAG_02__testmultiplegenomes.RAST.CDS.1039 | -
R_rxn08354: Dimethyl sulfoxide reductase Menaquinol 8 | Menaquinol 8 + Dimethyl sulfoxide <=> H2O + Menaquinone 8 + Dimethyl sulfide | cytosol | - | Photobacterium_phosphoreum_MAG_02__testmultiplegenomes.RAST.CDS.997 or Photobacterium_phosphoreum_MAG_02__testmultiplegenomes.RAST.CDS.999 or Photobacterium_phosphoreum_MAG_02__testmultiplegenomes.RAST.CDS.998 | -
R_rxn08356: Dimethyl sulfoxide reductase Demethylmenaquinol 8 | 2-Demethylmenaquinol 8 + Dimethyl sulfoxide <=> H2O + Dimethyl sulfide + 2-Demethylmenaquinone 8 | cytosol | - | Photobacterium_phosphoreum_MAG_02__testmultiplegenomes.RAST.CDS.997 or Photobacterium_phosphoreum_MAG_02__testmultiplegenomes.RAST.CDS.999 or Photobacterium_phosphoreum_MAG_02__testmultiplegenomes.RAST.CDS.998 | -
R_rxn08528: fumarate reductase | Fumarate + 2-Demethylmenaquinol 8 <=> Succinate + 2-Demethylmenaquinone 8 | cytosol | 1.3.99.1 | Photobacterium_phosphoreum_MAG_02__testmultiplegenomes.RAST.CDS.1274 and Photobacterium_phosphoreum_MAG_02__testmultiplegenomes.RAST.CDS.1576 and Photobacterium_phosphoreum_MAG_02__testmultiplegenomes.RAST.CDS.1575 and Photobacterium_phosphoreum_MAG_02__testmultiplegenomes.RAST.CDS.1273 | -
R_rxn08976: quinone reductase | H+ + NADH + 2-Demethylmenaquinone 8 => NAD+ + 2-Demethylmenaquinol 8 | cytosol | 1.6.5.2, 1.6.5.3 | Photobacterium_phosphoreum_MAG_02__testmultiplegenomes.RAST.CDS.262 or Photobacterium_phosphoreum_MAG_02__testmultiplegenomes.RAST.CDS.1891 or Photobacterium_phosphoreum_MAG_02__testmultiplegenomes.RAST.CDS.3701 or Photobacterium_phosphoreum_MAG_02__testmultiplegenomes.RAST.CDS.4686 or Photobacterium_phosphoreum_MAG_02__testmultiplegenomes.RAST.CDS.2455 | -
R_rxn09315: Trimethylamine N oxide reductase demethylmenaquinol 8 | H+ + 2-Demethylmenaquinol 8 + Trimethylamine N-oxide <=> H2O + 2-Demethylmenaquinone 8 + Trimethylamine | cytosol | - | Photobacterium_phosphoreum_MAG_02__testmultiplegenomes.RAST.CDS.997 or Photobacterium_phosphoreum_MAG_02__testmultiplegenomes.RAST.CDS.999 or Photobacterium_phosphoreum_MAG_02__testmultiplegenomes.RAST.CDS.998 | -
R_rxn09313: Trimethylamine N oxide reductase menaquinol 8 | H+ + Menaquinol 8 + Trimethylamine N-oxide <=> H2O + Menaquinone 8 + Trimethylamine | cytosol | - | (Photobacterium_phosphoreum_MAG_02__testmultiplegenomes.RAST.CDS.4268 or Photobacterium_phosphoreum_MAG_02__testmultiplegenomes.RAST.CDS.3908 or Photobacterium_phosphoreum_MAG_02__testmultiplegenomes.RAST.CDS.1421 or Photobacterium_phosphoreum_MAG_02__testmultiplegenomes.RAST.CDS.2940) or (Photobacterium_phosphoreum_MAG_02__testmultiplegenomes.RAST.CDS.3907 or Photobacterium_phosphoreum_MAG_02__testmultiplegenomes.RAST.CDS.2939 or Photobacterium_phosphoreum_MAG_02__testmultiplegenomes.RAST.CDS.2952 or Photobacterium_phosphoreum_MAG_02__testmultiplegenomes.RAST.CDS.1420) | -
R_rxn08336: dihydroorotic acid menaquinone 8 | dhor_S + Menaquinone 8 => Orotate + Menaquinol 8 | cytosol | 1.3.3.1 | Photobacterium_phosphoreum_MAG_02__testmultiplegenomes.RAST.CDS.4216 | -
R_rxn08527: fumarate reductase | Fumarate + Menaquinol 8 <=> Succinate + Menaquinone 8 | cytosol | 1.3.99.1 | Photobacterium_phosphoreum_MAG_02__testmultiplegenomes.RAST.CDS.1274 and Photobacterium_phosphoreum_MAG_02__testmultiplegenomes.RAST.CDS.1575 and Photobacterium_phosphoreum_MAG_02__testmultiplegenomes.RAST.CDS.1576 and Photobacterium_phosphoreum_MAG_02__testmultiplegenomes.RAST.CDS.1273 | -
R_rxn08793: L Lactate dehydrogenase menaquinone | L-Lactate + Menaquinone 8 => Pyruvate + Menaquinol 8 | cytosol | 1.1.2.3 | Photobacterium_phosphoreum_MAG_02__testmultiplegenomes.RAST.CDS.58 or Photobacterium_phosphoreum_MAG_02__testmultiplegenomes.RAST.CDS.267 | -
R_rxn08971: NADH dehydrogenase menaquinone 8 0 protons | H+ + NADH + Menaquinone 8 => NAD+ + Menaquinol 8 | cytosol | 1.6.5.3 | Photobacterium_phosphoreum_MAG_02__testmultiplegenomes.RAST.CDS.4686 or Photobacterium_phosphoreum_MAG_02__testmultiplegenomes.RAST.CDS.3701 or Photobacterium_phosphoreum_MAG_02__testmultiplegenomes.RAST.CDS.2455 or Photobacterium_phosphoreum_MAG_02__testmultiplegenomes.RAST.CDS.262 or Photobacterium_phosphoreum_MAG_02__testmultiplegenomes.RAST.CDS.1891 | -
R_rxn01816: R02508 | H+ + Succinate + L-Cystathionine <=> L-Cysteine + O-Succinyl-L-homoserine | cytosol | 2.5.1.48 | Photobacterium_phosphoreum_MAG_02__testmultiplegenomes.RAST.CDS.797 | -
R_rxn12844: Gly Cys aminopeptidase | H2O + glycys <=> Glycine + L-Cysteine | cytosol | 3.4.11.2 | Photobacterium_phosphoreum_MAG_02__testmultiplegenomes.RAST.CDS.1500 or Photobacterium_phosphoreum_MAG_02__testmultiplegenomes.RAST.CDS.4254 or (Photobacterium_phosphoreum_MAG_02__testmultiplegenomes.RAST.CDS.2413 or Photobacterium_phosphoreum_MAG_02__testmultiplegenomes.RAST.CDS.2133) or (Photobacterium_phosphoreum_MAG_02__testmultiplegenomes.RAST.CDS.595 or Photobacterium_phosphoreum_MAG_02__testmultiplegenomes.RAST.CDS.594) | -
R_rxn12634: methionyl aminopeptidase | H2O + L glycinylglutamate <=> L-Glutamate + Glycine | cytosol | - | Photobacterium_phosphoreum_MAG_02__testmultiplegenomes.RAST.CDS.1500 or Photobacterium_phosphoreum_MAG_02__testmultiplegenomes.RAST.CDS.4254 or (Photobacterium_phosphoreum_MAG_02__testmultiplegenomes.RAST.CDS.2413 or Photobacterium_phosphoreum_MAG_02__testmultiplegenomes.RAST.CDS.2133) or (Photobacterium_phosphoreum_MAG_02__testmultiplegenomes.RAST.CDS.594 or Photobacterium_phosphoreum_MAG_02__testmultiplegenomes.RAST.CDS.595) | -
R_rxn01210: 10 Formyltetrahydrofolate L glutamate ligase ADP forming | ATP + L-Glutamate + 10-Formyltetrahydrofolate => H+ + ADP + Phosphate + 10-Formyltetrahydrofolyl L-glutamate | cytosol | 6.3.2.12, 6.3.2.17 | Photobacterium_phosphoreum_MAG_02__testmultiplegenomes.RAST.CDS.1803 and Photobacterium_phosphoreum_MAG_02__testmultiplegenomes.RAST.CDS.1803 | -